EMBL GEMs Corynebacterium urinapleomorphum Marseille P2799: Alanine and Aspartate Metabolism
Organism: Corynebacterium urinapleomorphum Marseille P2799
7 reactions and 8 genes.
The model file names no subsystems; reactions are grouped by the subsystem or pathway that their identifiers have in BiGG, VMH, KEGG or MetaCyc, so a group may be only a fragment of its pathway.

1. Alanine racemase, EC 5.1.1.1
   L-Alanine <=> D-Alanine  (cytosol)
   Genes: WP_087117302.1

2. L-alanine transaminase, EC 2.6.1.2
   2-Oxoglutarate + L-Alanine <=> L-Glutamate + Pyruvate  (cytosol)
   Genes: WP_087117380.1

3. Aspartate transaminase, EC 2.6.1.1
   2-Oxoglutarate + L-Aspartate <=> L-Glutamate + Oxaloacetate  (cytosol)
   Genes: WP_087116499.1 or WP_087117380.1 or WP_087117920.1

4. E L-alanine-alpha-keto acid aminotransferase, EC 2.6.1.12
   L-Alanine + Oxaloacetate <=> L-Aspartate + Pyruvate  (cytosol)
   Genes: WP_087116000.1

5. Asparagine synthase (glutamine-hydrolysing), EC 6.3.5.4
   L-Aspartate + ATP + L-Glutamine + H2O => AMP + L-Asparagine + L-Glutamate + H+ + Diphosphate  (cytosol)
   Genes: WP_087117780.1

6. L-asparaginase, EC 3.5.1.38
   L-Asparagine + H2O => L-Aspartate + Ammonium  (cytosol)
   Genes: WP_087118214.1

7. L-aspartase, EC 4.3.1.1
   L-Aspartate => Fumarate + Ammonium  (cytosol)
   Genes: WP_087117926.1